Ammonia assimilation cycle

Organism: Leersia perrieri
Source: Plant Reactome R-LPE-1119443; GO: ammonia assimilation cycle (GO:0019676)

Inferred computationally, by protein orthology, from the curated rice pathway; names of forms and residue numbers follow that pathway's proteins.

Part of: Inorganic nutrients metabolism

Steps (the source gives no order):

Step 1. Formation of L-Gln from L-Glu in cytosol
Inputs: NH3 + ATP + L-Glu
Outputs: ADP + L-Gln + Pi
Takes place in: cytosol
Enzyme or catalyst: LPERR03G26420, glutamine synthetase activity (EC 6.3.1.2)
Where:
  L-Glu = L-glutamate(1-)
  L-Gln = L-glutamine zwitterion
Leads on, in another pathway, to: L-glutamine+2-oxaloglutarate+ 2 reduced ferredoxins->2 L-glutamate+2 oxidized ferredoxins (in Glutamate biosynthesis V); glutamate synthesis (NADH dependent) plastidic (in Glutamate biosynthesis IV)

Step 2. Conversion of L-Gln to L-Glu catalyzed by NADH-GOGAT
Inputs: NADH + H+ + 2OG + L-Gln
Outputs: NAD+ + L-Glu
Takes place in: plastid stroma
Enzyme or catalyst: LPERR01G22860 [chloroplast stroma], glutamate synthase (NADH) activity (EC 1.4.1.14)
Where:
  2OG = 2-oxoglutarate(2-)

Step 3. Conversion of L-Gln to L-Glu catalyzed by Fd-GOGAT
Inputs: 2OG + a reduced ferredoxin + L-Gln
Outputs: an oxidized ferredoxin + L-Glu
Takes place in: plastid stroma
Enzyme or catalyst: LPERR07G21810 [chloroplast stroma], glutamate synthase (ferredoxin) activity (EC 1.4.7.1)

Genes (3): LPERR01G22860, LPERR03G26420, LPERR07G21810